Organism: Cajanus Cajan
Source: PigeonpeaCyc enzyme list, placed on PMN pathways by enzyme name (computationally predicted pathway/genome database)

Reactions in order:
1. D-ribose 5-phosphate + ATP => H+ + 5-phospho-α-D-ribose 1-diphosphate + AMP (EC 2.7.6.1)
   enzyme: ribose-phosphate diphosphokinase, encoded by CAJAN_19210.1, CAJAN_12192.1, CAJAN_05830.1, CAJAN_38847.1, CAJAN_01451.1

Genes (5): CAJAN_19210.1, CAJAN_12192.1, CAJAN_05830.1, CAJAN_38847.1, CAJAN_01451.1

The pathway described above is: PRPP biosynthesis

Identifier: PWY0-662
Synonyms: 5-phosphoribosyl 1-pyrophosphate biosynthesis
Pathway class: Sugar Phosphate Biosynthesis
Linked pathways: D-ribose 5-phosphate -> pentose phosphate pathway (non-oxidative branch) -> ribose phosphorylation
Evidence in the reference record: experimental

Summary (from the reference record of this pathway):
General background: Phosphoribosyl-α-1-diphosphate (PRPP) is the starting point for the de novo biosynthesis of purines (see DENOVOPURINE3-PWY, superpathway of purine nucleotides de novo biosynthesis I) and histidine biosynthesis and is the phosphoribosyl donor involved in the biosynthesis and salvage of pyrimidines (see UMP biosynthesis, pyrimidine salvage pathway) and tryptophan biosynthesis. Therefore PRPP synthases catalyzing PRPP are believed to be essential for all free living organisms [PMID 15820655]. PRPP may be synthesized from ribose 5-phosphate by PRPP synthase or, alternately, by the enzymes phosphopentomutase, ribose 1-phosphokinase (putative), and ribose 1,5-bisphosphokinase as shown in E. coli [PMID 12700258]. About the pathway: The PRPP synthases catalyzing the formation of PRPP from ribose 5-phosphate (RPP) can be divided into two classes. Class 1 comprises the 'classical' PRPP synthases requiring inorganic phosphate (Pi) for maximal activity. Class 2 is a recently discovered novel group of PRPP synthases which do not need Pi for activity, exhibit a low specificity for diphosphoryl donors and lack allosteric regulation [PMID 11278632] [PMID 11604537]. The genes encoding four isoforms of 5-phospho-D-ribosyl alpha-1-diphosphate synthase, i.e. PRPP synthases 1 to 4 have been identified in Arabidopsis thaliana and partially characterized. PRPP synthases 1 and 2 belong to the classic class I and reach maximal activity only when provided with Pi whereas PRPP synthases 3 and 4 were independent of Pi for activity [PMID 10082968]. The occurrence of those two classes of PRPP synthases in plants has been discussed as a functional redundancy that may support the PRPP formation over a wide range and more independent of intracellular Pi concentrations.
